Caprolactam degradation - Serratia rubidaea
KEGG pathway srz00930
Organism: Serratia rubidaea (Prokaryotes > Bacteria > Enterobacteria > Serratia)
Projected from a reference pathway through KEGG orthologs, so not all of it need apply to this organism.
Class: Metabolism > Xenobiotics biodegradation and metabolism

[Reactions]
  epsilon-Caprolactone => 6-Hydroxyhexanoic acid. epsilon-Caprolactone + H2O <=> 6-Hydroxyhexanoic acid (R03751, EC 3.1.1.17). Catalysed by gluconolactonase: AXX16_3565.
  5-Carboxy-2-pentenoyl-CoA => (3S)-3-Hydroxyadipyl-CoA. 5-Carboxy-2-pentenoyl-CoA + H2O <=> (3S)-3-Hydroxyadipyl-CoA (R06942, EC 4.2.1.17). Catalysed by enoyl-CoA hydratase: AXX16_2187; 3-hydroxyacyl-CoA dehydrogenase / enoyl-CoA hydratase / 3-hydroxybutyryl-CoA epimerase: AXX16_1906; 3-hydroxyacyl-CoA dehydrogenase / enoyl-CoA hydratase / 3-hydroxybutyryl-CoA epimerase / enoyl-CoA isomerase: AXX16_0289.
  (3S)-3-Hydroxyadipyl-CoA => 3-Oxoadipyl-CoA. (3S)-3-Hydroxyadipyl-CoA + NAD+ <=> 3-Oxoadipyl-CoA + NADH + H+ (R06941, EC 1.1.1.35). Catalysed by 3-hydroxyacyl-CoA dehydrogenase / enoyl-CoA hydratase / 3-hydroxybutyryl-CoA epimerase: AXX16_1906; 3-hydroxyacyl-CoA dehydrogenase / enoyl-CoA hydratase / 3-hydroxybutyryl-CoA epimerase / enoyl-CoA isomerase: AXX16_0289.

[Other genes on the map]
  AXX16_3111: esterase/lipase/thioesterase family protein
